# Alanine, aspartate and glutamate metabolism - Methanoculleus marisnigri
KEGG pathway mem00250
Organism: Methanoculleus marisnigri (Prokaryotes > Archaea > Methanobacteriota > Methanoculleus)
Genes are placed on KEGG's reference pathway by orthology. The organism may not use every step.
Class: Metabolism > Amino acid metabolism

Reactions:
L-Glutamate <=> Ammonia + 2-Oxoglutarate. L-Glutamate + NADP+ + H2O <=> 2-Oxoglutarate + Ammonia + NADPH + H+ (R00248, EC 1.4.1.13). Catalysed by glutamate synthase (NADPH) small chain: Memar_1282.
L-Glutamine + 2-Oxoglutarate => L-Glutamate. 2 L-Glutamate + NADP+ <=> L-Glutamine + 2-Oxoglutarate + NADPH + H+ (R00114, EC 1.4.1.13). Catalysed by glutamate synthase (NADPH) small chain: Memar_1282.
L-Glutamate => L-Glutamine. ATP + L-Glutamate + Ammonia <=> ADP + Orthophosphate + L-Glutamine (R00253, EC 6.3.1.2). Catalysed by glutamine synthetase: Memar_0335, Memar_2135, Memar_2288.
L-Glutamine => Ammonia + L-Glutamate. L-Glutamine + H2O <=> L-Glutamate + Ammonia (R00256, EC 3.5.1.2, 6.3.5.5). Catalysed by carbamoyl-phosphate synthase large subunit: Memar_0990; carbamoyl-phosphate synthase small subunit: Memar_0989; phosphoribosylformylglycinamidine synthase subunit PurQ / glutaminase: Memar_1628, Memar_1841.
L-Glutamine => Carbamoyl phosphate. 2 ATP + L-Glutamine + HCO3- + H2O <=> 2 ADP + Orthophosphate + L-Glutamate + Carbamoyl phosphate (R00575, EC 6.3.5.5). Catalysed by carbamoyl-phosphate synthase large subunit: Memar_0990; carbamoyl-phosphate synthase small subunit: Memar_0989.
L-Glutamine => D-Glucosamine 6-phosphate. L-Glutamine + D-Fructose 6-phosphate <=> L-Glutamate + D-Glucosamine 6-phosphate (R00768, EC 2.6.1.16). Catalysed by glutamine---fructose-6-phosphate transaminase (isomerizing): Memar_2231.
L-Glutamine => 5-Phosphoribosylamine. 5-Phosphoribosylamine + Diphosphate + L-Glutamate <=> L-Glutamine + 5-Phospho-alpha-D-ribose 1-diphosphate + H2O (R01072, EC 2.4.2.14). Catalysed by amidophosphoribosyltransferase: Memar_0228.
Pyruvate => L-Alanine. L-Alanine + NAD+ + H2O <=> Pyruvate + Ammonia + NADH + H+ (R00396, EC 1.4.1.1). Catalysed by alanine dehydrogenase: Memar_1004.
L-Aspartate <=> Oxaloacetate. L-Aspartate + 2-Oxoglutarate <=> Oxaloacetate + L-Glutamate (R00355, EC 2.6.1.1). Catalysed by aspartate aminotransferase: Memar_1506, Memar_0059.
L-Aspartate <=> L-Asparagine. ATP + L-Aspartate + L-Glutamine + H2O <=> AMP + Diphosphate + L-Asparagine + L-Glutamate (R00578, EC 6.3.5.4). Catalysed by asparagine synthase (glutamine-hydrolysing): Memar_0774, Memar_2057.
L-Aspartate => N6-(1,2-Dicarboxyethyl)-AMP. GTP + IMP + L-Aspartate <=> GDP + Orthophosphate + N6-(1,2-Dicarboxyethyl)-AMP (R01135, EC 6.3.4.4). Catalysed by adenylosuccinate synthase: Memar_0005.
N6-(1,2-Dicarboxyethyl)-AMP => Fumarate. N6-(1,2-Dicarboxyethyl)-AMP <=> Fumarate + AMP (R01083, EC 4.3.2.2). Catalysed by adenylosuccinate lyase: Memar_0781.
L-Aspartate => N-Carbamoyl-L-aspartate. Carbamoyl phosphate + L-Aspartate <=> Orthophosphate + N-Carbamoyl-L-aspartate (R01397, EC 2.1.3.2). Catalysed by aspartate carbamoyltransferase catalytic subunit: Memar_1689; aspartate carbamoyltransferase regulatory subunit: Memar_1690.
L-Aspartate => N-(L-Arginino)succinate. ATP + L-Citrulline + L-Aspartate <=> AMP + Diphosphate + N-(L-Arginino)succinate (R01954, EC 6.3.4.5). Catalysed by argininosuccinate synthase: Memar_0995.
N-(L-Arginino)succinate => Fumarate. N-(L-Arginino)succinate <=> Fumarate + L-Arginine (R01086, EC 4.3.2.1). Catalysed by argininosuccinate lyase: Memar_0852.
